L-arginine biosynthesis in Shimia isoporae

Class: Amino-acid biosynthesis. Proteins placed by automatic annotation (unreviewed entries).

Sub-pathway: N(2)-acetyl-L-ornithine from L-glutamate
Step 1 of 4: amino-acid N-acetyltransferase (EC 2.3.1.1); glutamate N-acetyltransferase (EC 2.3.1.35). Genes: argJ (BXY66_3613, A0A4R1N1C2)
  L-glutamate + acetyl-CoA = N-acetyl-L-glutamate + CoA + H(+) [RHEA:24292]
  N(2)-acetyl-L-ornithine + L-glutamate = N-acetyl-L-glutamate + L-ornithine [RHEA:15349]
Step 2 of 4: acetylglutamate kinase (EC 2.7.2.8). Genes: argB (BXY66_4132, A0A4R1N1Q4)
  N-acetyl-L-glutamate + ATP = N-acetyl-L-glutamyl 5-phosphate + ADP [RHEA:14629]
Step 3 of 4: N-acetyl-gamma-glutamyl-phosphate reductase (EC 1.2.1.38). Genes: argC (BXY66_1724, A0A4R1NWL1)
  N-acetyl-L-glutamate 5-semialdehyde + phosphate + NADP(+) = N-acetyl-L-glutamyl 5-phosphate + NADPH + H(+) [RHEA:21588]
Step 4 of 4: acetylornithine transaminase (EC 2.6.1.11). Genes: argD (BXY66_0507, A0A4V2Q3U1)
  N(2)-acetyl-L-ornithine + 2-oxoglutarate = N-acetyl-L-glutamate 5-semialdehyde + L-glutamate [RHEA:18049]

Sub-pathway: carbamoyl phosphate from bicarbonate
Step 1 of 1: carbamoyl-phosphate synthase (glutamine-hydrolyzing) (EC 6.3.5.5). Genes: carA (BXY66_0683, A0A4R1NKN3)
  hydrogencarbonate + L-glutamine + 2 ATP + H2O = carbamoyl phosphate + L-glutamate + 2 ADP + phosphate + 2 H(+) [RHEA:18633]
  L-glutamine + H2O = L-glutamate + NH4(+) [RHEA:15889]
Step 1 of 1: carbamoyl-phosphate synthase (glutamine-hydrolyzing) (EC 6.3.5.5); carbamoyl-phosphate synthase (ammonia) (EC 6.3.4.16). Genes: carB (BXY66_0875, A0A4R1NKS2)
  hydrogencarbonate + L-glutamine + 2 ATP + H2O = carbamoyl phosphate + L-glutamate + 2 ADP + phosphate + 2 H(+) [RHEA:18633]
  hydrogencarbonate + NH4(+) + 2 ATP = carbamoyl phosphate + 2 ADP + phosphate + 2 H(+) [RHEA:18029]

Sub-pathway: L-arginine from L-ornithine and carbamoyl phosphate
Step 2 of 3: argininosuccinate synthase (EC 6.3.4.5). Genes: argG (BXY66_3583, A0A4R1N195)
  L-citrulline + L-aspartate + ATP = 2-(N(omega)-L-arginino)succinate + AMP + diphosphate + H(+) [RHEA:10932]
Step 3 of 3: argininosuccinate lyase (EC 4.3.2.1). Genes: argH (BXY66_0552, A0A4R1NKB9)
  2-(N(omega)-L-arginino)succinate = fumarate + L-arginine [RHEA:24020]
